# Streptomyces pristinaespiralis HCCB 10218

Carbohydrate-active enzymes of this genome, by CAZy family (locus or protein name [GenBank protein]).
Taxonomy ID: 38300
Lineage: cellular organisms; Bacteria; Bacillati; Actinomycetota; Actinomycetes; Kitasatosporales; Streptomycetaceae; Streptomyces
Glycoside Hydrolases (GH) in 143 proteins; GlycosylTransferases (GT) in 67 proteins; Polysaccharide Lyases (PL) in 13 proteins; Carbohydrate Esterases (CE) in 15 proteins; Auxiliary Activitys (AA) in 5 proteins; Carbohydrate-Binding Modules (CBM) in 74 proteins

GH1 (5): SPRI_0076 [ALC18382.1]; SPRI_1878 [ALC20184.1]; SPRI_1691 [ALC19997.1]; SPRI_1026 [ALC19332.1]; SPRI_0588 [ALC18894.1]
GH2 (4): SPRI_0570 [ALC18876.1]; SPRI_0573 [ALC18879.1]; SPRI_6573 [ALC24879.1]; SPRI_0550 [ALC18856.1]
GH2+CBM42 (1): SPRI_1977 [ALC20283.1]
GH2+CBMnc+GH2 (1): SPRI_1824 [ALC20130.1]
GH3 (6): SPRI_6743 [ALC25049.1]; SPRI_0395 [ALC18701.1]; SPRI_0845 [ALC19151.1]; SPRI_4791 [ALC23097.1]; SPRI_2640 [ALC20946.1]; SPRI_6647 [ALC24953.1]
GH4 (2): SPRI_1089 [ALC19395.1]; SPRI_4855 [ALC23161.1]
GH5 (4): SPRI_6676 [ALC24982.1]; SPRI_1196 [ALC19502.1]; SPRI_1194 [ALC19500.1]; SPRI_2608 [ALC20914.1]
GH5+CBM2 (2): SPRI_0552 [ALC18858.1]; SPRI_0824 [ALC19130.1]
GH6 (1): SPRI_4697 [ALC23003.1]
GH9+CBM32 (1): SPRI_1877 [ALC20183.1]
GH10 (1): SPRI_6649 [ALC24955.1]
GH10+CBM13 (1): SPRI_0427 [ALC18733.1]
GH10+CBM2 (1): SPRI_1677 [ALC19983.1]
GH12 (1): SPRI_6750 [ALC25056.1]
GH12+CBM2 (1): SPRI_6625 [ALC24931.1]
GH13 (6): SPRI_2443 [ALC20749.1]; SPRI_1757 [ALC20063.1]; SPRI_0589 [ALC18895.1]; SPRI_2442 [ALC20748.1]; SPRI_1686 [ALC19992.1]; SPRI_1865 [ALC20171.1]
GH13+CBM20 (1): SPRI_1863 [ALC20169.1]
GH13+CBM41+CBM41+CBM48+GH13 (1): SPRI_1862 [ALC20168.1]
GH15 (6): SPRI_0213 (fragment) [ALC18519.1]; SPRI_6693 [ALC24999.1]; SPRI_5690 [ALC23996.1]; SPRI_1976 [ALC20282.1]; SPRI_0696 [ALC19002.1]; SPRI_5747 [ALC24053.1]
GH16+CBM13 (1): SPRI_0450 [ALC18756.1]
GH18 (1): SPRI_2782 [ALC21088.1]
GH18+CBM5 (2): SPRI_4722 [ALC23028.1]; SPRI_6115 [ALC24421.1]
GH20 (4): SPRI_4599 [ALC22905.1]; SPRI_3026 [ALC21332.1]; SPRI_4756 [ALC23062.1]; SPRI_0736 [ALC19042.1]
GH23 (1): SPRI_3986 [ALC22292.1]
GH25 (2): SPRI_2591 [ALC20897.1]; SPRI_1548 [ALC19854.1]
GH30+CBM13 (1): SPRI_2334 [ALC20640.1]
GH31 (2): SPRI_6166 [ALC24472.1]; SPRI_6751 [ALC25057.1]
GH32+CBM38 (1): SPRI_6506 [ALC24812.1]
GH33 (1): SPRI_6322 [ALC24628.1]
GH35 (2): SPRI_5507 [ALC23813.1]; SPRI_4718 [ALC23024.1]
GH36 (1): SPRI_0975 [ALC19281.1]
GH38 (1): SPRI_6678 [ALC24984.1]
GH42 (2): SPRI_6571 [ALC24877.1]; SPRI_6748 [ALC25054.1]
GH43 (3): SPRI_6594 [ALC24900.1]; SPRI_6589 [ALC24895.1]; SPRI_1491 [ALC19797.1]
GH43+CBM91 (1): SPRI_0872 [ALC19178.1]
GH46 (2): SPRI_1545 [ALC19851.1]; SPRI_1051 [ALC19357.1]
GH51 (2): SPRI_6581 [ALC24887.1]; SPRI_6590 [ALC24896.1]
GH63 (1): SPRI_0151 [ALC18457.1]
GH64 (2): SPRI_0722 [ALC19028.1]; SPRI_2327 [ALC20633.1]
GH65 (1): SPRI_6870 [ALC25176.1]
GH74 (1): SPRI_6747 [ALC25053.1]
GH74+CBM2 (1): SPRI_1936 [ALC20242.1]
GH75 (1): SPRI_1376 [ALC19682.1]
GH77 (1): SPRI_4864 [ALC23170.1]
GH78 (1): SPRI_6486 [ALC24792.1]
GH81 (1): SPRI_1022 [ALC19328.1]
GH84+CBM32 (2): SPRI_4862 [ALC23168.1]; SPRI_1498 [ALC19804.1]
GH85 (1): SPRI_6677 [ALC24983.1]
GH89+CBM108 (1): SPRI_5282 [ALC23588.1]
GH92 (1): SPRI_1433 [ALC19739.1]
GH95 (1): SPRI_6749 [ALC25055.1]
GH99+CBM6 (1): SPRI_6730 [ALC25036.1]
GH101+CBM51 (1): SPRI_2326 [ALC20632.1]
GH109 (1): SPRI_0512 [ALC18818.1]
GH114 (1): SPRI_5323 [ALC23629.1]
GH115 (1): SPRI_6648 [ALC24954.1]
GH146 (2): SPRI_1823 [ALC20129.1]; SPRI_6484 [ALC24790.1]
GH154 (1): SPRI_0499 [ALC18805.1]
GH171 (1): SPRI_5850 [ALC24156.1]
GH172 (1): SPRI_0909 [ALC19215.1]
GH178 (1): SPRI_5183 [ALC23489.1]
GH184 (1): SPRI_2739 [ALC21045.1]
GHnc (10): SPRI_5719 (fragment) [ALC24025.1]; SPRI_6849 [ALC25155.1]; SPRI_6483 [ALC24789.1]; SPRI_2841 [ALC21147.1]; SPRI_5534 [ALC23840.1]; SPRI_1069 [ALC19375.1]; SPRI_1558 [ALC19864.1]; SPRI_1403 [ALC19709.1]; SPRI_6829 [ALC25135.1]; SPRI_2885 [ALC21191.1]
GHnc+CBM50 (3): SPRI_0789 [ALC19095.1]; SPRI_4450 [ALC22756.1]; SPRI_4451 [ALC22757.1]
GT1 (5): SPRI_0253 [ALC18559.1]; SPRI_0268 [ALC18574.1]; SPRI_0255 [ALC18561.1]; SPRI_1676 [ALC19982.1]; SPRI_5993 [ALC24299.1]
GT2 (20): SPRI_1061 [ALC19367.1]; SPRI_4935 [ALC23241.1]; SPRI_2912 [ALC21218.1]; SPRI_4563 [ALC22869.1]; SPRI_0376 [ALC18682.1]; SPRI_4512 [ALC22818.1]; SPRI_1889 [ALC20195.1]; SPRI_6457 [ALC24763.1]; SPRI_4929 [ALC23235.1]; SPRI_2995 [ALC21301.1]; SPRI_3298 [ALC21604.1]; SPRI_4485 [ALC22791.1]; SPRI_2016 [ALC20322.1]; SPRI_1091 [ALC19397.1]; SPRI_4699 [ALC23005.1]; SPRI_6135 [ALC24441.1]; SPRI_3897 [ALC22203.1]; SPRI_4446 [ALC22752.1]; SPRI_2910 [ALC21216.1]; SPRI_4442 [ALC22748.1]
GT4 (18): SPRI_4926 [ALC23232.1]; SPRI_5776 [ALC24082.1]; SPRI_2702 [ALC21008.1]; SPRI_6038 [ALC24344.1]; SPRI_4924 [ALC23230.1]; SPRI_6147 [ALC24453.1]; SPRI_6368 [ALC24674.1]; SPRI_6148 [ALC24454.1]; SPRI_5745 [ALC24051.1]; SPRI_5181 [ALC23487.1]; SPRI_1795 [ALC20101.1]; SPRI_1885 [ALC20191.1]; SPRI_4052 [ALC22358.1]; SPRI_2893 [ALC21199.1]; SPRI_2001 [ALC20307.1]; SPRI_5367 [ALC23673.1]; SPRI_2009 [ALC20315.1]; SPRI_2888 [ALC21194.1]
GT9 (2): SPRI_1887 [ALC20193.1]; SPRI_1882 (fragment) [ALC20188.1]
GT20 (1): SPRI_4105 [ALC22411.1]
GT28 (2): SPRI_6859 [ALC25165.1]; SPRI_5420 [ALC23726.1]
GT35 (1): SPRI_2441 [ALC20747.1]
GT39 (1): SPRI_4392 [ALC22698.1]
GT51 (4): SPRI_2830 [ALC21136.1]; SPRI_4654 [ALC22960.1]; SPRI_3545 [ALC21851.1]; SPRI_3805 [ALC22111.1]
GT81 (1): SPRI_4107 [ALC22413.1]
GT87 (2): SPRI_3548 [ALC21854.1]; SPRI_5163 [ALC23469.1]
GT119 (4): SPRI_5419 [ALC23725.1]; SPRI_4912 [ALC23218.1]; SPRI_3741 [ALC22047.1]; SPRI_2575 [ALC20881.1]
GT121 (1): SPRI_2891 [ALC21197.1]
GTnc (4): SPRI_3325 [ALC21631.1]; SPRI_4524 [ALC22830.1]; SPRI_0989 [ALC19295.1]; SPRI_1886 [ALC20192.1]
PL1 (2): SPRI_0875 [ALC19181.1]; SPRI_0812 [ALC19118.1]
PL1+CE8 (1): SPRI_1529 [ALC19835.1]
PL3 (1): SPRI_0877 [ALC19183.1]
PL8 (2): SPRI_3462 [ALC21768.1]; SPRI_4720 [ALC23026.1]
PL11 (1): SPRI_1191 [ALC19497.1]
PL12 (1): SPRI_2006 [ALC20312.1]
PL26 (1): SPRI_6578 [ALC24884.1]
PL31 (1): SPRI_5540 [ALC23846.1]
PLnc (1): SPRI_4054 [ALC22360.1]
CE1 (1): SPRI_6680 [ALC24986.1]
CE1+CBM2 (1): SPRI_3659 [ALC21965.1]
CE4 (3): SPRI_3656 [ALC21962.1]; SPRI_0765 [ALC19071.1]; SPRI_4284 [ALC22590.1]
CE4+GT2 (1): SPRI_4581 [ALC22887.1]
CE7 (2): SPRI_6324 [ALC24630.1]; SPRI_0489 [ALC18795.1]
CE8 (1): SPRI_0876 [ALC19182.1]
CE9 (1): SPRI_4100 [ALC22406.1]
CE12 (2): SPRI_1794 [ALC20100.1]; SPRI_0874 [ALC19180.1]
CE14 (2): SPRI_2752 [ALC21058.1]; SPRI_2921 [ALC21227.1]
AA10 (4): SPRI_4702 [ALC23008.1]; SPRI_5802 [ALC24108.1]; SPRI_0377 [ALC18683.1]; SPRI_6276 [ALC24582.1]
AA10+CBM2 (1): SPRI_1817 [ALC20123.1]
CBM2 (1): SPRI_6275 [ALC24581.1]
CBM2+GH18 (2): SPRI_2514 [ALC20820.1]; SPRI_4738 [ALC23044.1]
CBM2+GH48 (1): SPRI_0883 [ALC19189.1]
CBM2+GH6 (1): SPRI_0881 [ALC19187.1]
CBM3+GHnc (1): SPRI_0735 [ALC19041.1]
CBM4+GH9+CBM2 (1): SPRI_0438 [ALC18744.1]
CBM6 (2): SPRI_1246 [ALC19552.1]; SPRI_0952 [ALC19258.1]
CBM6+CBM6 (1): SPRI_6729 [ALC25035.1]
CBM11+GH3 (1): SPRI_2332 [ALC20638.1]
CBM12 (2): SPRI_3260 [ALC21566.1]; SPRI_6620 [ALC24926.1]
CBM12+GH19 (1): SPRI_3346 [ALC21652.1]
CBM13 (4): SPRI_1276 [ALC19582.1]; SPRI_2826 [ALC21132.1]; SPRI_1708 [ALC20014.1]; SPRI_1443 [ALC19749.1]
CBM13+GH18 (1): SPRI_1710 [ALC20016.1]
CBM13+GH55 (1): SPRI_1709 [ALC20015.1]
CBM13+GH62 (1): SPRI_0426 [ALC18732.1]
CBM13+PL3 (1): SPRI_0813 [ALC19119.1]
CBM16+GH18 (2): SPRI_2863 [ALC21169.1]; SPRI_2211 [ALC20517.1]
CBM25+CBM25+GH13 (1): SPRI_0543 [ALC18849.1]
CBM32 (1): SPRI_5559 [ALC23865.1]
CBM32+CBM32+CBM32+GH87 (1): SPRI_2072 [ALC20378.1]
CBM32+CBM32+GH87 (1): SPRI_0593 [ALC18899.1]
CBM32+GH158+CBM32 (1): SPRI_0842 [ALC19148.1]
CBM32+GH55 (1): SPRI_0372 [ALC18678.1]
CBM35 (2): SPRI_0513 [ALC18819.1]; SPRI_4098 [ALC22404.1]
CBM35+GH5 (1): SPRI_0488 [ALC18794.1]
CBM35+PL9 (1): SPRI_1173 [ALC19479.1]
CBM48+GH13 (4): SPRI_1685 [ALC19991.1]; SPRI_1692 [ALC19998.1]; SPRI_2445 [ALC20751.1]; SPRI_2418 [ALC20724.1]
CBM50 (1): SPRI_0974 [ALC19280.1]
CBM50+GHnc (1): SPRI_1935 [ALC20241.1]
CBM61+GH53 (1): SPRI_6572 [ALC24878.1]
CBM108 (1): SPRI_2447 [ALC20753.1]
CBMnc (2): SPRI_5051 [ALC23357.1]; SPRI_3660 [ALC21966.1]
CBMnc+GH92 (1): SPRI_1815 [ALC20121.1]